# fermentation > aldehyde dehydrogenase;fermentation > LDH;secondary metabolism > N misc > betaine > betaine-aldehyde dehydrogenase

Organism: Chlamydomonas reinhardtii
Source: MapMan bin assignment (MapMan 3, JGI v5.5)

Genes assigned to this bin (1):
- CHLRE_12g500150v5 (uncharacterized protein)

Parent bin: fermentation > aldehyde dehydrogenase;fermentation > LDH;secondary metabolism > N misc > betaine
